Peptidyl-diphthamide biosynthesis in Collybiopsis confluens

Class: Protein modification. Proteins placed by automatic annotation (unreviewed entries).

Member: 2-(3-amino-3-carboxypropyl)histidine synthase (EC 2.5.1.108). Genes: D9757_000229 (A0A8H5I2X5)
  L-histidyl-[translation elongation factor 2] + S-adenosyl-L-methionine = 2-[(3S)-amino-3-carboxypropyl]-L-histidyl-[translation elongation factor 2] + S-methyl-5'-thioadenosine + H(+) [RHEA:36783]
Member: diphthine methyl ester synthase (EC 2.1.1.314). Genes: D9757_006498 (A0A8H5HJJ4), D9757_000452 (A0A8H5I1U2)
  2-[(3S)-amino-3-carboxypropyl]-L-histidyl-[translation elongation factor 2] + 4 S-adenosyl-L-methionine = diphthine methyl ester-[translation elongation factor 2] + 4 S-adenosyl-L-homocysteine + 3 H(+) [RHEA:42652]
Member. Genes: D9757_012106 (A0A8H5D448)
  [3Fe-4S](1+)-[protein] + Fe(2+)-[Dph3] = [3Fe-4S](0)-[protein] + Fe(3+)-[Dph3] [RHEA:71235]
  2 [3Fe-4S](0)-[protein] + 2 Fe(2+)-[Dph3] + NADH = 2 [4Fe-4S](1+)-[protein] + 2 [Dph3] + NAD(+) + H(+) [RHEA:71239]
Other members. Genes: D9757_003177 (A0A8H5ME50)
